Thiamine biosynthesis in Gallaecimonas mangrovi HK-28

Genome GCF_003367375.1 (Gammaproteobacteria); 3 of 11 orthologous groups present.

- ThiD, Hydroxymethylpyrimidine/phosphomethylpyrimidine kinase (COG0351; EC 2.7.1.49;EC 2.7.4.7): DW350_RS11605 (WP_192954662.1, 254 aa)
- ThiI, Adenylyl- and sulfurtransferase ThiI (COG0301; EC 2.8.1.4): DW350_RS03190 (WP_115717466.1, 483 aa)
- ThiL, Thiamine monophosphate kinase (COG0611; EC 2.7.4.16): DW350_RS03150 (WP_115717455.1, 322 aa)
Not found in this genome: ThiC (COG0422), ThiS (COG2104), ThiE (COG0352), ThiG (COG2022), ThiH (COG1060), ThiM (COG2145), ThiN (COG1564), ThiR (COG1992)
